AGORA2 Lactobacillus brevis KB290: Transport, extracellular (part 1 of 3)
Organism: Lactobacillus brevis KB290
491 reactions and 133 genes.
Reactions are grouped by the subsystem they have in other AGORA2 strains.

reaction | equation | compartment | EC | gene rule | PMID
1HIBUPGLU_St: Transport of D-Glucuronate (in),1-hydroxy S-ibuprofen-glucuronide | 1-hydroxy S-ibuprofen-glucuronide [extracellular] → 1-hydroxy S-ibuprofen-glucuronide [cytoplasm] | several | - | 1001583.3.130_58.peg | -
1HIBUP_Ste: beta-glucuronidase reaction product export,1-hydroxy S-ibuprofen | 1-hydroxy S-ibuprofen [cytoplasm] → 1-hydroxy S-ibuprofen [extracellular] | several | - | - | -
1HMDGLUCt: transport of D-Glucuronate 1-OH-midazolam-glucuronide | 1-OH-midazolam-glucuronide [extracellular] → 1-OH-midazolam-glucuronide [cytoplasm] | several | - | 1001583.3.130_58.peg | -
1OHMDZte: beta-glucuronidase reaction product export 1-OH-midazolam | 1-OH-midazolam [cytoplasm] → 1-OH-midazolam [extracellular] | several | - | - | -
2DMMQ8abc: 2-Demethylmenaquinone 8 uptake via ABC transporter | 2-Demethylmenaquinone 8 [extracellular] + ATP [cytoplasm] + H2O [cytoplasm] → 2-Demethylmenaquinone 8 [cytoplasm] + ADP [cytoplasm] + H+ [cytoplasm] + phosphate [cytoplasm] | several | - | - | -
2HATVACIDGLUCt: transport of D-Glucuronate 2-hydroxy-atorvastatin-acyl-glucuronide | 2-hydroxy-atorvastatin-acyl-glucuronide [extracellular] → 2-hydroxy-atorvastatin-acyl-glucuronide [cytoplasm] | several | - | 1001583.3.130_58.peg | -
2HATVACIDte: beta-glucuronidase reaction product export 2-hydroxy-atorvastatin-acid / ortho-hydroxy-atorvastatin acid | 2-hydroxy-atorvastatin-acid / ortho-hydroxy-atorvastatin acid [cytoplasm] → 2-hydroxy-atorvastatin-acid / ortho-hydroxy-atorvastatin acid [extracellular] | several | - | - | -
2HATVLACGLUCt: transport of D-Glucuronate 2-hydroxy-atorvastatin-lactone-glucuronide | 2-hydroxy-atorvastatin-lactone-glucuronide [extracellular] → 2-hydroxy-atorvastatin-lactone-glucuronide [cytoplasm] | several | - | 1001583.3.130_58.peg | -
2HATVLACte: beta-glucuronidase reaction product export 2-hydroxy-atorvastatin-lactone / ortho-hydroxy-atorvastatin lactone | 2-hydroxy-atorvastatin-lactone / ortho-hydroxy-atorvastatin lactone [cytoplasm] → 2-hydroxy-atorvastatin-lactone / ortho-hydroxy-atorvastatin lactone [extracellular] | several | - | - | -
2HIBUPGLU_St: Transport of D-Glucuronate (in),2-hydroxy S-ibuprofen-glucuronide | 2-hydroxy S-ibuprofen-glucuronide [extracellular] → 2-hydroxy S-ibuprofen-glucuronide [cytoplasm] | several | - | 1001583.3.130_58.peg | -
2HIBUP_Ste: beta-glucuronidase reaction product export,2-hydroxy-S-ibuprofen | 2-hydroxy-S-ibuprofen [cytoplasm] → 2-hydroxy-S-ibuprofen [extracellular] | several | - | - | -
2OH_CBZ_GLCt: transport of D-Glucuronate 2-Hydroxy Carbamazepine Glucuronide | 2-Hydroxy Carbamazepine Glucuronide [extracellular] → 2-Hydroxy Carbamazepine Glucuronide [cytoplasm] | several | - | 1001583.3.130_58.peg | -
2OH_CBZte: beta-glucuronidase reaction product export 2-Hydroxycarbamazepine | 2-Hydroxycarbamazepine [cytoplasm] → 2-Hydroxycarbamazepine [extracellular] | several | - | - | -
2OH_MTZ_GLCt: transport of D-Glucuronate 2-Hydroxymetronidazole Glucuronide | 2-Hydroxymetronidazole Glucuronide [extracellular] → 2-Hydroxymetronidazole Glucuronide [cytoplasm] | several | - | 1001583.3.130_58.peg | -
2OH_MTZte: beta-glucuronidase reaction product export 2-Hydroxymetronidazole | 2-Hydroxymetronidazole [cytoplasm] → 2-Hydroxymetronidazole [extracellular] | several | - | - | -
3HIBUPGLU_St: Transport of D-Glucuronate (in),3-hydroxy S-ibuprofen-glucuronide | 3-hydroxy S-ibuprofen-glucuronide [extracellular] → 3-hydroxy S-ibuprofen-glucuronide [cytoplasm] | several | - | 1001583.3.130_58.peg | -
3HIBUP_Ste: beta-glucuronidase reaction product export,3-hydroxy S-ibuprofen | 3-hydroxy S-ibuprofen [cytoplasm] → 3-hydroxy S-ibuprofen [extracellular] | several | - | - | -
3MEACMPte: beta-glucuronidase reaction product export 3-methoxy-acetaminophen | 3-methoxy-acetaminophen [cytoplasm] → 3-methoxy-acetaminophen [extracellular] | several | - | - | -
3OH_CBZ_GLCt: transport of D-Glucuronate 3-Hydroxy Carbamazepine Glucuronide | 3-Hydroxy Carbamazepine Glucuronide [extracellular] → 3-Hydroxy Carbamazepine Glucuronide [cytoplasm] | several | - | 1001583.3.130_58.peg | -
3OH_CBZte: beta-glucuronidase reaction product export 3-Hydroxycarbamazepine | 3-Hydroxycarbamazepine [cytoplasm] → 3-Hydroxycarbamazepine [extracellular] | several | - | - | -
3OH_DLOR_GLCt: transport of D-Glucuronate 3-Hydroxydesloratadine Glucuronide | 3-Hydroxydesloratadine Glucuronide [extracellular] → 3-Hydroxydesloratadine Glucuronide [cytoplasm] | several | - | 1001583.3.130_58.peg | -
3OH_DLORte: beta-glucuronidase reaction product export 3-Hydroxydesloratadine | 3-Hydroxydesloratadine [cytoplasm] → 3-Hydroxydesloratadine [extracellular] | several | - | - | -
3OH_MDEA_GLCt: transport of D-Glucuronate 3-Hydroxy N-Desethylamiodarone Glucuronide (3-Hydroxy_MDEA_Glc) (M15) | 3-Hydroxy N-Desethylamiodarone Glucuronide (3-Hydroxy_MDEA_Glc) (M15) [extracellular] → 3-Hydroxy N-Desethylamiodarone Glucuronide (3-Hydroxy_MDEA_Glc) (M15) [cytoplasm] | several | - | 1001583.3.130_58.peg | -
3OH_MDEAte: beta-glucuronidase reaction product export 3-Hydroxy N-Desethylamiodarone (3-Hydroxy_MDEA) (M8) | 3-Hydroxy N-Desethylamiodarone (3-Hydroxy_MDEA) (M8) [cytoplasm] → 3-Hydroxy N-Desethylamiodarone (3-Hydroxy_MDEA) (M8) [extracellular] | several | - | - | -
3OH_MXN_GLCt: transport of D-Glucuronate 3-Hydroxymorphinan O-Glucuronide | 3-Hydroxymorphinan O-Glucuronide [extracellular] → 3-Hydroxymorphinan O-Glucuronide [cytoplasm] | several | - | 1001583.3.130_58.peg | -
3OH_MXNte: beta-glucuronidase reaction product export 3-Hydroxymorphinan | 3-Hydroxymorphinan [cytoplasm] → 3-Hydroxymorphinan [extracellular] | several | - | - | -
4ABZt2: 4-aminobenzoic acid transport via proton symport | 4-Aminobenzoate [extracellular] + H+ [extracellular] → 4-Aminobenzoate [cytoplasm] + H+ [cytoplasm] | several | - | - | -
4DH_TPNO_1GLCt: transport of D-Glucuronate 4-Dehydroxytempol 1-O-Glucuronide | 4-Dehydroxytempol 1-O-Glucuronide [extracellular] → 4-Dehydroxytempol 1-O-Glucuronide [cytoplasm] | several | - | 1001583.3.130_58.peg | -
4DH_TPNOte: beta-glucuronidase reaction product export 4-Dehydroxytempol | 4-Dehydroxytempol [cytoplasm] → 4-Dehydroxytempol [extracellular] | several | - | - | -
4HMDGLUCt: transport of D-Glucuronate 4-OH-midazolam-glucuronide | 4-OH-midazolam-glucuronide [extracellular] → 4-OH-midazolam-glucuronide [cytoplasm] | several | - | 1001583.3.130_58.peg | -
4OHMDZte: beta-glucuronidase reaction product export 4-OH-midazolam | 4-OH-midazolam [cytoplasm] → 4-OH-midazolam [extracellular] | several | - | - | -
4OH_DCF_GLCt: transport of D-Glucuronate 4-Hydroxydiclofenac Glucuronide | 4-Hydroxydiclofenac Glucuronide [extracellular] → 4-Hydroxydiclofenac Glucuronide [cytoplasm] | several | - | 1001583.3.130_58.peg | -
4OH_DCFte: beta-glucuronidase reaction product export 4-Hydroxydiclofenac | 4-Hydroxydiclofenac [cytoplasm] → 4-Hydroxydiclofenac [extracellular] | several | - | - | -
4OH_KP_GLCt: transport of D-Glucuronate 4-Hydroxybenzyl Ketoprofen Glucuronide | 4-Hydroxybenzyl Ketoprofen Glucuronide [extracellular] → 4-Hydroxybenzyl Ketoprofen Glucuronide [cytoplasm] | several | - | 1001583.3.130_58.peg | -
4OH_KPte: beta-glucuronidase reaction product export 4-Hydroxybenzyl Ketoprofen | 4-Hydroxybenzyl Ketoprofen [cytoplasm] → 4-Hydroxybenzyl Ketoprofen [extracellular] | several | - | - | -
4OH_LEVOLE_GLCt: transport of D-Glucuronate 4-Hydroxy Levamisole Glucuronide | 4-Hydroxy Levamisole Glucuronide [extracellular] → 4-Hydroxy Levamisole Glucuronide [cytoplasm] | several | - | 1001583.3.130_58.peg | -
4OH_LEVOLEte: beta-glucuronidase reaction product export 4-Hydroxy Levamisole (M1) | 4-Hydroxy Levamisole (M1) [cytoplasm] → 4-Hydroxy Levamisole (M1) [extracellular] | several | - | - | -
4OH_METH_GLCt: transport of D-Glucuronate 4-Hydroxymethamphetamine Glucuronide | 4-Hydroxymethamphetamine Glucuronide [extracellular] → 4-Hydroxymethamphetamine Glucuronide [cytoplasm] | several | - | 1001583.3.130_58.peg | -
4OH_METHte: beta-glucuronidase reaction product export 4-Hydroxymethamphetamine | 4-Hydroxymethamphetamine [cytoplasm] → 4-Hydroxymethamphetamine [extracellular] | several | - | - | -
4OH_PROPL_GLCt: transport of D-Glucuronate 4-Hydroxypropranolol Glucuronide | 4-Hydroxypropranolol Glucuronide [extracellular] → 4-Hydroxypropranolol Glucuronide [cytoplasm] | several | - | 1001583.3.130_58.peg | -
4OH_PROPLte: beta-glucuronidase reaction product export 4-Hydroxypropanolol | 4-Hydroxypropanolol [cytoplasm] → 4-Hydroxypropanolol [extracellular] | several | - | - | -
4OH_TRZ_GLCt: transport of D-Glucuronate 4-Hydroxy Triazolam Glucuronide | 4-Hydroxy Triazolam Glucuronide [extracellular] → 4-Hydroxy Triazolam Glucuronide [cytoplasm] | several | - | 1001583.3.130_58.peg | -
4OH_TRZte: beta-glucuronidase reaction product export 4-Hydroxytriazolam | 4-Hydroxytriazolam [cytoplasm] → 4-Hydroxytriazolam [extracellular] | several | - | - | -
4OH_VCZ_GLCt: transport of D-Glucuronate 4-Hydroxyvoriconazole Glucuronide | 4-Hydroxyvoriconazole Glucuronide [extracellular] → 4-Hydroxyvoriconazole Glucuronide [cytoplasm] | several | - | 1001583.3.130_58.peg | -
4OH_VCZte: beta-glucuronidase reaction product export 4-Hydroxyvoriconazole | 4-Hydroxyvoriconazole [cytoplasm] → 4-Hydroxyvoriconazole [extracellular] | several | - | - | -
5FURAt: 5-Fluorouracil transport via Faciliated Diffusion | 5-Fluorouracil [extracellular] ⇌ 5-Fluorouracil [cytoplasm] | several | - | - | -
5OHFVSGLUt: transport of D-Glucuronate 5-hydroxy-fluvastatin-glucuronide | 5-hydroxy-fluvastatin-glucuronide [extracellular] → 5-hydroxy-fluvastatin-glucuronide [cytoplasm] | several | - | 1001583.3.130_58.peg | -
5OHFVSte: beta-glucuronidase reaction product export 5-hydroxy-fluvastatin | 5-hydroxy-fluvastatin [cytoplasm] → 5-hydroxy-fluvastatin [extracellular] | several | - | - | -
5OH_SULFP_GLCt: transport of D-Glucuronate 5-Hydroxy-Sulfapyridine-O-Glucuronide | 5-Hydroxy-Sulfapyridine-O-Glucuronide [extracellular] → 5-Hydroxy-Sulfapyridine-O-Glucuronide [cytoplasm] | several | - | 1001583.3.130_58.peg | -
5OH_SULFPte: beta-glucuronidase reaction product export 5-Hydroxy-Sulfapyridine | 5-Hydroxy-Sulfapyridine [cytoplasm] → 5-Hydroxy-Sulfapyridine [extracellular] | several | - | - | -
6BHGLZGLCt: transport of D-Glucuronate 6-beta-OH-gliclazide-glucuronide | 6-beta-OH-gliclazide-glucuronide [extracellular] → 6-beta-OH-gliclazide-glucuronide [cytoplasm] | several | - | 1001583.3.130_58.peg | -
6BHGLZte: beta-glucuronidase reaction product export 6-beta-OH-gliclazide | 6-beta-OH-gliclazide [cytoplasm] → 6-beta-OH-gliclazide [extracellular] | several | - | - | -
6OHFVSGLUt: transport of D-Glucuronate 6-hydroxy-fluvastatin-glucuronide | 6-hydroxy-fluvastatin-glucuronide [extracellular] → 6-hydroxy-fluvastatin-glucuronide [cytoplasm] | several | - | 1001583.3.130_58.peg | -
6OHFVSte: beta-glucuronidase reaction product export 6-hydroxy-fluvastatin | 6-hydroxy-fluvastatin [cytoplasm] → 6-hydroxy-fluvastatin [extracellular] | several | - | - | -
7BHGLZGLCt: Transport of D-Glucuronate (in),7-beta-OH-gliclazide-glucuronide | 7-beta-OH-gliclazide-glucuronide [extracellular] → 7-beta-OH-gliclazide-glucuronide [cytoplasm] | several | - | 1001583.3.130_58.peg | -
7BHGLZte: beta-glucuronidase reaction product export,7-beta-OH-gliclazide | 7-beta-OH-gliclazide [cytoplasm] → 7-beta-OH-gliclazide [extracellular] | several | - | - | -
7OH_EFV_GLCt: transport of D-Glucuronate 7-hydroxy-Efavirenz Glucuronide | 7-hydroxy-Efavirenz Glucuronide [extracellular] → 7-hydroxy-Efavirenz Glucuronide [cytoplasm] | several | - | 1001583.3.130_58.peg | -
7OH_EFVte: beta-glucuronidase reaction product export 7-hydroxy-Efavirenz | 7-hydroxy-Efavirenz [cytoplasm] → 7-hydroxy-Efavirenz [extracellular] | several | - | - | -
814DIOH_EFV_GLCt: transport of D-Glucuronate 8 14-Dihydroxyefavirenz Glucuronide | 8,14-Dihydroxyefavirenz Glucuronide [extracellular] → 8,14-Dihydroxyefavirenz Glucuronide [cytoplasm] | several | - | 1001583.3.130_58.peg | -
814DIOH_EFVte: beta-glucuronidase reaction product export 8 14-Dihydroxyefavirenz | 8,14-Dihydroxyefavirenz [cytoplasm] → 8,14-Dihydroxyefavirenz [extracellular] | several | - | - | -
8OH_EFV_GLCt: transport of D-Glucuronate 8-hydroxy-Efavirenz Glucuronide | 8-hydroxy-Efavirenz Glucuronide [extracellular] → 8-hydroxy-Efavirenz Glucuronide [cytoplasm] | several | - | 1001583.3.130_58.peg | -
8OH_EFVte: beta-glucuronidase reaction product export 8-hydroxy-Efavirenz | 8-hydroxy-Efavirenz [cytoplasm] → 8-hydroxy-Efavirenz [extracellular] | several | - | - | -
ACALDt: Acetaldehyde Reversible Transport | Acetaldehyde [extracellular] ⇌ Acetaldehyde [cytoplasm] | several | - | - | -
ACGApts: N-Acetyl-D-glucosamine transport via PEP:Pyr PTS | N-acetyl-D-glucosamine [extracellular] + Phosphoenolpyruvate [cytoplasm] → N-acetyl-D-glucosamine 6-phosphate(2-) [cytoplasm] + Pyruvate [cytoplasm] | several | 2.7.1.69 | LVISKB_RS07420 and unknown genes | -
ACMPGLUt: transport of D-Glucuronate Acetaminophen glucuronide | Acetaminophen glucuronide [extracellular] → Acetaminophen glucuronide [cytoplasm] | several | - | 1001583.3.130_58.peg | -
ACMP_GLCt: transport of D-Glucuronate Acetaminophen Glucuronide | Acetaminophen Glucuronide [extracellular] → Acetaminophen Glucuronide [cytoplasm] | several | - | 1001583.3.130_58.peg | -
ACMPte: beta-glucuronidase reaction product export Acetaminophen | acetaminophen/ paracetamol [cytoplasm] → acetaminophen/ paracetamol [extracellular] | several | - | - | -
AC_AMN_B_GLY_GLCt: transport of D-Glucuronate Acetyl 4-Aminobenzoylglycine Glucuronide | Acetyl 4-Aminobenzoylglycine Glucuronide [extracellular] → Acetyl 4-Aminobenzoylglycine Glucuronide [cytoplasm] | several | - | 1001583.3.130_58.peg | -
AC_AMN_B_GLYte: beta-glucuronidase reaction product export Acetyl 4-Aminobenzoylglycine | Acetyl 4-Aminobenzoylglycine [cytoplasm] → Acetyl 4-Aminobenzoylglycine [extracellular] | several | - | - | -
ACtr: acetate transporter | Acetate [extracellular] ⇌ Acetate [cytoplasm] | several | - | - | -
ADEt2: adenine transport in via proton symport | Adenine [extracellular] + H+ [extracellular] → Adenine [cytoplasm] + H+ [cytoplasm] | several | - | - | -
ADOCBLabc: Adenosylcobalamin transport via ABC system | Adenosylcobalamin [extracellular] + ATP [cytoplasm] + H2O [cytoplasm] → Adenosylcobalamin [cytoplasm] + ADP [cytoplasm] + H+ [cytoplasm] + phosphate [cytoplasm] | several | - | 1001583.3.1953_58.peg or 1001583.3.1954_57.peg or 1001583.3.1955_59.peg | -
ALAASPabc: L-alanyl-L-aspartate transport via ABC system | L-alanyl-L-aspartate [extracellular] + ATP [cytoplasm] + H2O [cytoplasm] → ADP [cytoplasm] + L-alanyl-L-aspartate [cytoplasm] + H+ [cytoplasm] + phosphate [cytoplasm] | several | - | LVISKB_RS00830 or LVISKB_RS08840 or LVISKB_RS08850 or LVISKB_RS00820 or LVISKB_RS08845 or LVISKB_RS00835 or LVISKB_RS06790 or LVISKB_RS00230 or LVISKB_RS08865 or LVISKB_RS00815 or LVISKB_RS09780 or LVISKB_RS09720 or LVISKB_RS08860 or LVISKB_RS11180 or LVISKB_RS00060 or LVISKB_RS00125 | -
ALAGLNabc: L-alanyl-L-glutamine transport via ABC system | L-alanyl-L-glutamine [extracellular] + ATP [cytoplasm] + H2O [cytoplasm] → ADP [cytoplasm] + L-alanyl-L-glutamine [cytoplasm] + H+ [cytoplasm] + phosphate [cytoplasm] | several | - | LVISKB_RS00830 or LVISKB_RS08840 or LVISKB_RS00820 or LVISKB_RS08850 or LVISKB_RS00835 or LVISKB_RS08845 or LVISKB_RS08865 or LVISKB_RS00815 or LVISKB_RS00230 or LVISKB_RS06790 or LVISKB_RS00125 or LVISKB_RS08860 or LVISKB_RS11180 or LVISKB_RS00060 or LVISKB_RS09720 or LVISKB_RS09780 | -
ALAGLUabc: L-alanyl-L-glutamate transport via ABC system | L-alanyl-L-glutamate [extracellular] + ATP [cytoplasm] + H2O [cytoplasm] → ADP [cytoplasm] + L-alanyl-L-glutamate [cytoplasm] + H+ [cytoplasm] + phosphate [cytoplasm] | several | - | LVISKB_RS08840 or LVISKB_RS00830 or LVISKB_RS00820 or LVISKB_RS08850 or LVISKB_RS08845 or LVISKB_RS00835 or LVISKB_RS00125 or LVISKB_RS11180 or LVISKB_RS08860 or LVISKB_RS00060 or LVISKB_RS09720 or LVISKB_RS09780 or LVISKB_RS08865 or LVISKB_RS00815 or LVISKB_RS06790 or LVISKB_RS00230 | -
ALAGLYabc: L-alanylglycine transport via ABC system | L-alanylglycine [extracellular] + ATP [cytoplasm] + H2O [cytoplasm] → ADP [cytoplasm] + L-alanylglycine [cytoplasm] + H+ [cytoplasm] + phosphate [cytoplasm] | several | - | LVISKB_RS08840 or LVISKB_RS00830 or LVISKB_RS00820 or LVISKB_RS08850 or LVISKB_RS00835 or LVISKB_RS08845 or LVISKB_RS00125 or LVISKB_RS11180 or LVISKB_RS08860 or LVISKB_RS00060 or LVISKB_RS09720 or LVISKB_RS09780 or LVISKB_RS08865 or LVISKB_RS00815 or LVISKB_RS06790 or LVISKB_RS00230 | -
ALAHISabc: L-alanyl-L-histidine transport via ABC system | L-alanyl-L-histidine [extracellular] + ATP [cytoplasm] + H2O [cytoplasm] → ADP [cytoplasm] + L-alanyl-L-histidine [cytoplasm] + H+ [cytoplasm] + phosphate [cytoplasm] | several | - | LVISKB_RS08840 or LVISKB_RS00830 or LVISKB_RS08850 or LVISKB_RS00820 or LVISKB_RS00835 or LVISKB_RS08845 or LVISKB_RS00815 or LVISKB_RS08865 or LVISKB_RS06790 or LVISKB_RS00230 or LVISKB_RS09720 or LVISKB_RS09780 or LVISKB_RS00125 or LVISKB_RS00060 or LVISKB_RS08860 or LVISKB_RS11180 | -
ALALEUabc: L-alanyl-L-leucine transport via ABC system | L-alanyl-L-leucine [extracellular] + ATP [cytoplasm] + H2O [cytoplasm] → ADP [cytoplasm] + L-alanyl-L-leucine [cytoplasm] + H+ [cytoplasm] + phosphate [cytoplasm] | several | - | LVISKB_RS00830 or LVISKB_RS08840 or LVISKB_RS00820 or LVISKB_RS08850 or LVISKB_RS00835 or LVISKB_RS08845 or LVISKB_RS00815 or LVISKB_RS08865 or LVISKB_RS00230 or LVISKB_RS06790 or LVISKB_RS09720 or LVISKB_RS09780 or LVISKB_RS00125 or LVISKB_RS11180 or LVISKB_RS08860 or LVISKB_RS00060 | -
ALAPAT4te: Transport of Alanine via Pat4 | L-alanine [extracellular] ⇌ L-alanine [cytoplasm] | several | - | 1001583.3.868.peg or 1001583.3.907.peg | -
ALATHRabc: L-alanyl-L-threonine transport via ABC system | L-alanyl-L-threonine [extracellular] + ATP [cytoplasm] + H2O [cytoplasm] → ADP [cytoplasm] + L-alanyl-L-threonine [cytoplasm] + H+ [cytoplasm] + phosphate [cytoplasm] | several | - | LVISKB_RS00830 or LVISKB_RS08840 or LVISKB_RS00820 or LVISKB_RS08850 or LVISKB_RS08845 or LVISKB_RS00835 or LVISKB_RS08865 or LVISKB_RS00815 or LVISKB_RS00230 or LVISKB_RS06790 or LVISKB_RS00125 or LVISKB_RS08860 or LVISKB_RS11180 or LVISKB_RS00060 or LVISKB_RS09720 or LVISKB_RS09780 | -
ALAt2: L-alanine transport in via proton symport | L-alanine [extracellular] + H+ [extracellular] → L-alanine [cytoplasm] + H+ [cytoplasm] | several | - | - | -
ALLTNt2r: Allatoin transport in via proton symport | Allantoin [extracellular] + H+ [extracellular] ⇌ Allantoin [cytoplasm] + H+ [cytoplasm] | several | - | LVISKB_RS11530 or LVISKB_RS02040 | -
ALPZ_4OH_GLCt: transport of D-Glucuronate 4-Hydroxyalprazolam Glucuronide | 4-Hydroxyalprazolam Glucuronide [extracellular] → 4-Hydroxyalprazolam Glucuronide [cytoplasm] | several | - | 1001583.3.130_58.peg | -
ALPZ_4OHte: beta-glucuronidase reaction product export 4-Hydroxyalprazolam | 4-Hydroxyalprazolam [cytoplasm] → 4-Hydroxyalprazolam [extracellular] | several | - | - | -
ALPZ_AOH_GLCt: transport of D-Glucuronate Alpha-Hydroxyalprazolam Glucuronide | Alpha-Hydroxyalprazolam Glucuronide [extracellular] → Alpha-Hydroxyalprazolam Glucuronide [cytoplasm] | several | - | 1001583.3.130_58.peg | -
ALPZ_AOHte: beta-glucuronidase reaction product export Alpha-Hydroxyalprazolam | Alpha-Hydroxyalprazolam [cytoplasm] → Alpha-Hydroxyalprazolam [extracellular] | several | - | - | -
AM14_GLCt: transport of D-Glucuronate Desmethylalfentanil Glucuronide (AM14 Glucuronide) | Desmethylalfentanil Glucuronide (AM14 Glucuronide) [extracellular] → Desmethylalfentanil Glucuronide (AM14 Glucuronide) [cytoplasm] | several | - | 1001583.3.130_58.peg | -
AM14te: beta-glucuronidase reaction product export Desmethylalfentanil (AM14) | Desmethylalfentanil (AM14) [cytoplasm] → Desmethylalfentanil (AM14) [extracellular] | several | - | - | -
AM1CCSte: beta-glucuronidase reaction product export AM1c (cyclosporine) | AM1c (cyclosporine) [cytoplasm] → AM1c (cyclosporine) [extracellular] | several | - | - | -
AM1CGLCt: transport of D-Glucuronate AM1c-glucuronide (cyclosporine) | AM1c-glucuronide (cyclosporine) [extracellular] → AM1c-glucuronide (cyclosporine) [cytoplasm] | several | - | 1001583.3.130_58.peg | -
AM5_GLCt: transport of D-Glucuronate N-(4-Hydroxyphenyl)Propanamide Glucuronide (AM5 Glucuronide) | N-(4-Hydroxyphenyl)Propanamide Glucuronide (AM5 Glucuronide) [extracellular] → N-(4-Hydroxyphenyl)Propanamide Glucuronide (AM5 Glucuronide) [cytoplasm] | several | - | 1001583.3.130_58.peg | -
AM5te: beta-glucuronidase reaction product export N-(4-Hydroxyphenyl)Propanamide (AM5) | N-(4-Hydroxyphenyl)Propanamide (AM5) [cytoplasm] → N-(4-Hydroxyphenyl)Propanamide (AM5) [extracellular] | several | - | - | -
AM6_GLCt: transport of D-Glucuronate Desmethylnoralfentanil Glucuronide (AM6 Glucuronide) | Desmethylnoralfentanil Glucuronide (AM6 Glucuronide) [extracellular] → Desmethylnoralfentanil Glucuronide (AM6 Glucuronide) [cytoplasm] | several | - | 1001583.3.130_58.peg | -
AM6te: beta-glucuronidase reaction product export Desmethylnoralfentanil (AM6) | Desmethylnoralfentanil (AM6) [cytoplasm] → Desmethylnoralfentanil (AM6) [extracellular] | several | - | - | -
AMIO_C_GLCt: transport of D-Glucuronate Carboxylamiodarone Glucuronide (M19) | Carboxylamiodarone Glucuronide (M19) [extracellular] → Carboxylamiodarone Glucuronide (M19) [cytoplasm] | several | - | 1001583.3.130_58.peg | -
AMIO_Cte: beta-glucuronidase reaction product export Carboxylamiodarone (M12) | Carboxylamiodarone (M12) [cytoplasm] → Carboxylamiodarone (M12) [extracellular] | several | - | - | -
AMIO_GLCt: transport of D-Glucuronate Amiodarone Glucuronide (M16) | Amiodarone Glucuronide (M16) [extracellular] → Amiodarone Glucuronide (M16) [cytoplasm] | several | - | 1001583.3.130_58.peg | -
AMIOte: beta-glucuronidase reaction product export Amiodarone | Amiodarone [cytoplasm] → Amiodarone [extracellular] | several | - | - | -
AMNTD_M6_GLCt: transport of D-Glucuronate Amantadine M6 Glucuronide | Amantadine M6 Glucuronide [extracellular] → Amantadine M6 Glucuronide [cytoplasm] | several | - | 1001583.3.130_58.peg | -
AMNTD_M6te: beta-glucuronidase reaction product export Oxidation Product Of M3 M6 | Oxidation Product Of M3 M6 [cytoplasm] → Oxidation Product Of M3 M6 [extracellular] | several | - | - | -
AMN_B_GLY_GLCt: transport of D-Glucuronate 4-Aminobenzoylglycine Glucuronide | 4-Aminobenzoylglycine Glucuronide [extracellular] → 4-Aminobenzoylglycine Glucuronide [cytoplasm] | several | - | 1001583.3.130_58.peg | -
AMN_B_GLYte: beta-glucuronidase reaction product export 4-Aminobenzoylglycine | 4-Aminobenzoylglycine [cytoplasm] → 4-Aminobenzoylglycine [extracellular] | several | - | - | -
ARBTpts: arbutin transport via PEP:Pyr PTS | Arbutin [extracellular] + Phosphoenolpyruvate [cytoplasm] → Arbutin 6-phosphate [cytoplasm] + Pyruvate [cytoplasm] | several | - | LVISKB_RS07420 and unknown genes | -
ARBabc: L-arabinose transport via ABC system | L-arabinose [extracellular] + ATP [cytoplasm] + H2O [cytoplasm] → ADP [cytoplasm] + L-arabinose [cytoplasm] + H+ [cytoplasm] + phosphate [cytoplasm] | several | 3.6.3.17 | (LVISKB_RS11640 and LVISKB_RS11635 and LVISKB_RS11645) or LVISKB_RS11650 | -
ARBt2r: L-arabinose transport via proton symport | L-arabinose [extracellular] + H+ [extracellular] ⇌ L-arabinose [cytoplasm] + H+ [cytoplasm] | several | - | LVISKB_RS08425 | -
ARGabc: L-arginine transport via ABC system | L-arginine [extracellular] + ATP [cytoplasm] + H2O [cytoplasm] → ADP [cytoplasm] + L-arginine [cytoplasm] + H+ [cytoplasm] + phosphate [cytoplasm] | several | 3.6.3.21 | 1001583.3.857_30.peg | -
r1667: Y+Lat2 Utilized Transport | L-arginine [extracellular] + Ornithine [cytoplasm] ⇌ L-arginine [cytoplasm] + Ornithine [extracellular] | several | - | 1001583.3.1670.peg or 1001583.3.1997.peg or 1001583.3.2000.peg or 1001583.3.2003.peg | -
ASNt2r: L-asparagine reversible transport via proton symport | L-asparagine [extracellular] + H+ [extracellular] ⇌ L-asparagine [cytoplasm] + H+ [cytoplasm] | several | - | - | -
ASPt2r: L-aspartate reversible transport via proton symport | L-aspartate [extracellular] + H+ [extracellular] ⇌ L-aspartate [cytoplasm] + H+ [cytoplasm] | several | - | - | -
ATVACIDte: beta-glucuronidase reaction product export atorvastatin-acid | atorvastatin-acid [cytoplasm] → atorvastatin-acid [extracellular] | several | - | - | -
ATVACYLGLUCt: transport of D-Glucuronate atorvastatin-acyl-glucuronide / G2 | atorvastatin-acyl-glucuronide / G2 [extracellular] → atorvastatin-acyl-glucuronide / G2 [cytoplasm] | several | - | 1001583.3.130_58.peg | -
ATVETHGLUCt: transport of D-Glucuronate atorvastatin-ether-glucuronide -G1 | atorvastatin-ether-glucuronide -G1 [extracellular] → atorvastatin-ether-glucuronide -G1 [cytoplasm] | several | - | 1001583.3.130_58.peg | -
ATVLACGLUCt: transport of D-Glucuronate atorvastatin-lactone-ether-glucuronide / G3 | atorvastatin-lactone-ether-glucuronide / G3 [extracellular] → atorvastatin-lactone-ether-glucuronide / G3 [cytoplasm] | several | - | 1001583.3.130_58.peg | -
ATVLACte: beta-glucuronidase reaction product export atorvastatin-lactone | atorvastatin-lactone [cytoplasm] → atorvastatin-lactone [extracellular] | several | - | - | -
BHPM_GLCt: transport of D-Glucuronate Bis-(P-Hydroxy-Phenyl)-Pyridyl-2-Methane Glucuronide | Bis-(P-Hydroxy-Phenyl)-Pyridyl-2-Methane Glucuronide [extracellular] → Bis-(P-Hydroxy-Phenyl)-Pyridyl-2-Methane Glucuronide [cytoplasm] | several | - | 1001583.3.130_58.peg | -
BHPMte: beta-glucuronidase reaction product export (Bis-(P-Hydroxyphenyl)-Pyridyl-2-Methane | (Bis-(P-Hydroxyphenyl)-Pyridyl-2-Methane [cytoplasm] → (Bis-(P-Hydroxyphenyl)-Pyridyl-2-Methane [extracellular] | several | - | - | -
BIACt1: Bile acid transport, cholate | Cholate [extracellular] + H+ [extracellular] ⇌ Cholate [cytoplasm] + H+ [cytoplasm] | several | - | - | -
BIACt2: Bile acid transport, chenodeoxycholate | chenodeoxycholate [extracellular] + H+ [extracellular] ⇌ chenodeoxycholate [cytoplasm] + H+ [cytoplasm] | several | - | - | -
BIACt4: Bile acid transport, 7-Dehydrocholate | 3alpha,12alpha-Dihydroxy-7-oxo-5beta-cholanate [extracellular] + H+ [extracellular] ⇌ 3alpha,12alpha-Dihydroxy-7-oxo-5beta-cholanate [cytoplasm] + H+ [cytoplasm] | several | - | - | -
BILR_355te: beta-glucuronidase reaction product export BILR 355 | BILR 355 [cytoplasm] → BILR 355 [extracellular] | several | - | - | -
BILR_M10t: transport of D-Glucuronate BILR M10 | BILR M10 [extracellular] → BILR M10 [cytoplasm] | several | - | 1001583.3.130_58.peg | -
BILR_M12t: transport of D-Glucuronate BILR M12 | BILR M12 [extracellular] → BILR M12 [cytoplasm] | several | - | 1001583.3.130_58.peg | -
BILR_M14te: beta-glucuronidase reaction product export BILR M14 | BILR M14 [cytoplasm] → BILR M14 [extracellular] | several | - | - | -
BILR_M15t: transport of D-Glucuronate BILR M15 | BILR M15 [extracellular] → BILR M15 [cytoplasm] | several | - | 1001583.3.130_58.peg | -
BILR_M16t: transport of D-Glucuronate BILR M16 | BILR M16 [extracellular] → BILR M16 [cytoplasm] | several | - | 1001583.3.130_58.peg | -
BILR_M7te: beta-glucuronidase reaction product export BILR M7 | BILR M7 [cytoplasm] → BILR M7 [extracellular] | several | - | - | -
BSN_GLCt: transport of D-Glucuronate Bosentan Glucuronide | Bosentan Glucuronide [extracellular] → Bosentan Glucuronide [cytoplasm] | several | - | 1001583.3.130_58.peg | -
BSNte: beta-glucuronidase reaction product export Bosentan | Bosentan [cytoplasm] → Bosentan [extracellular] | several | - | - | -
BTNT5r: Biotin uptake via permease (reversible) | Biotin [extracellular] ⇌ Biotin [cytoplasm] | several | - | - | -
BTNabc: Biotin transport via ABC system | ATP [cytoplasm] + Biotin [extracellular] + H2O [cytoplasm] → ADP [cytoplasm] + Biotin [cytoplasm] + H+ [cytoplasm] + phosphate [cytoplasm] | several | - | 1001583.3.1034_16.peg | -
BZ_GLCt: transport of D-Glucuronate Benzoic acid glucuronide | Benzoic Acid Glucuronide [extracellular] → Benzoic Acid Glucuronide [cytoplasm] | several | - | 1001583.3.130_58.peg | -
BZte: beta-glucuronidase reaction product export Benzoate | benzoate [cytoplasm] → benzoate [extracellular] | several | - | - | -
CARIBUPGLU_St: Transport of D-Glucuronate (in),S-carboxy ibuprofen glucuronide | S-carboxy ibuprofen glucuronide [extracellular] → S-carboxy ibuprofen glucuronide [cytoplasm] | several | - | 1001583.3.130_58.peg | -
CARIBUP_Ste: beta-glucuronidase reaction product export,S-carboxy ibuprofen | S-carboxy ibuprofen [cytoplasm] → S-carboxy ibuprofen [extracellular] | several | - | - | -
CAt4i: Calcium transport via proton antiport, irreversible | calcium(2+) [extracellular] + H+ [cytoplasm] → calcium(2+) [cytoplasm] + H+ [extracellular] | several | - | - | -
CBZ_GLCt: transport of D-Glucuronate Carbamazepine Glucuronide | Carbamazepine Glucuronide [extracellular] → Carbamazepine Glucuronide [cytoplasm] | several | - | 1001583.3.130_58.peg | -
CBZte: beta-glucuronidase reaction product export Carbamazepine | Carbamazepine [cytoplasm] → Carbamazepine [extracellular] | several | - | - | -
CD2abc1: cadmium transport out via ABC system | ATP [cytoplasm] + Cadmium [cytoplasm] + H2O [cytoplasm] → ADP [cytoplasm] + Cadmium [extracellular] + H+ [cytoplasm] + phosphate [cytoplasm] | several | 3.6.3.3, 3.6.3.46 | LVISKB_RS01300 or LVISKB_RS01320 | -
CD2t6r: cadmium transport out via antiport, reversible | Cadmium [cytoplasm] + H+ [extracellular] + potassium [extracellular] ⇌ Cadmium [extracellular] + H+ [cytoplasm] + potassium [cytoplasm] | several | - | LVISKB_RS08305 | -
Kt1r: potassium transport via uniport reversible (facilitated diffusion) | potassium [extracellular] ⇌ potassium [cytoplasm] | several | - | - | -
Kt3: potassium proton antiporter irreversible | H+ [extracellular] + potassium [cytoplasm] → H+ [cytoplasm] + potassium [extracellular] | several | - | LVISKB_RS07985 or LVISKB_RS07980 | -
ZN2t4: Zinc transport out via antiport | H+ [extracellular] + potassium [extracellular] + Zinc [cytoplasm] ⇌ H+ [cytoplasm] + potassium [cytoplasm] + Zinc [extracellular] | several | - | LVISKB_RS08305 | -
ZNabc: zinc transport via ABC system | ATP [cytoplasm] + H2O [cytoplasm] + Zinc [extracellular] → ADP [cytoplasm] + H+ [cytoplasm] + phosphate [cytoplasm] + Zinc [cytoplasm] | several | 3.6.3.5 | (LVISKB_RS02830 or LVISKB_RS02310) and LVISKB_RS02315 and LVISKB_RS02320 | -
CD6168_GLCt: transport of D-Glucuronate CD6168 Glucuronide | CD6168 Glucuronide [extracellular] → CD6168 Glucuronide [cytoplasm] | several | - | 1001583.3.130_58.peg | -
CD6168te: beta-glucuronidase reaction product export CD6168 | CD6168 [cytoplasm] → CD6168 [extracellular] | several | - | - | -
CELBpts: cellobiose transport via PEPPyr PTS | cellobiose [extracellular] + Phosphoenolpyruvate [cytoplasm] → 6-Phospho-beta-D-glucosyl-(1,4)-D-glucose [cytoplasm] + Pyruvate [cytoplasm] | several | - | unknown gene and LVISKB_RS01675 | -
CGLYabc: L-cysteinylglycine transport via ABC system | ATP [cytoplasm] + L-cysteinylglycine [extracellular] + H2O [cytoplasm] → ADP [cytoplasm] + L-cysteinylglycine [cytoplasm] + H+ [cytoplasm] + phosphate [cytoplasm] | several | - | LVISKB_RS08840 or LVISKB_RS00830 or LVISKB_RS08850 or LVISKB_RS00820 or LVISKB_RS08845 or LVISKB_RS00835 or LVISKB_RS08865 or LVISKB_RS00815 or LVISKB_RS00230 or LVISKB_RS06790 or LVISKB_RS09720 or LVISKB_RS09780 or LVISKB_RS00125 or LVISKB_RS00060 or LVISKB_RS08860 or LVISKB_RS11180 | -
CHLPHNCL_GLCt: transport of D-Glucuronate Chloramphenicol 3-Glucuronide | Chloramphenicol 3-Glucuronide [extracellular] → Chloramphenicol 3-Glucuronide [cytoplasm] | several | - | 1001583.3.130_58.peg | -
CHLPHNCLte: beta-glucuronidase reaction product export Chloramphenicol | Chloramphenicol [cytoplasm] → Chloramphenicol [extracellular] | several | - | - | -
CHLabc: choline transport via ABC system | ATP [cytoplasm] + Choline [extracellular] + H2O [cytoplasm] → ADP [cytoplasm] + Choline [cytoplasm] + H+ [cytoplasm] + phosphate [cytoplasm] | several | - | LVISKB_RS01410 and LVISKB_RS01420 and LVISKB_RS01425 and LVISKB_RS01415 | -
CHLt2r: choline transport via proton symport, reversible | Choline [extracellular] + H+ [extracellular] ⇌ Choline [cytoplasm] + H+ [cytoplasm] | several | - | LVISKB_RS09630 | -
CHOLabc: Choline ABC transport | ATP [cytoplasm] + Choline sulfate [extracellular] + H2O [cytoplasm] → ADP [cytoplasm] + Choline sulfate [cytoplasm] + H+ [cytoplasm] + phosphate [cytoplasm] | several | - | LVISKB_RS01415 and LVISKB_RS01425 and LVISKB_RS01420 and LVISKB_RS01410 | -
CLCXB_C_GLCt: transport of D-Glucuronate Carboxycelecoxib Glucuronide | Carboxycelecoxib Glucuronide [extracellular] → Carboxycelecoxib Glucuronide [cytoplasm] | several | - | 1001583.3.130_58.peg | -
CLCXB_Cte: beta-glucuronidase reaction product export Carboxycelecoxib | Carboxycelecoxib [cytoplasm] → Carboxycelecoxib [extracellular] | several | - | - | -
CLCXB_GLCt: transport of D-Glucuronate Celecoxib Glucuronide | Celecoxib Glucuronide [extracellular] → Celecoxib Glucuronide [cytoplasm] | several | - | 1001583.3.130_58.peg | -
CLCXBte: beta-glucuronidase reaction product export Celecoxib | Celecoxib [cytoplasm] → Celecoxib [extracellular] | several | - | - | -
CLOBI_Cte: beta-glucuronidase reaction product export Clopidogrel Carboxylic Acid | Clopidogrel Carboxylic Acid [cytoplasm] → Clopidogrel Carboxylic Acid [extracellular] | several | - | - | -
CLOBI_GLCt: transport of D-Glucuronate Clopidogrel Acyl-Beta-D-Glucuronide | Clopidogrel Acyl-Beta-D-Glucuronide [extracellular] → Clopidogrel Acyl-Beta-D-Glucuronide [cytoplasm] | several | - | 1001583.3.130_58.peg | -
CO2t: CO2 Transporter via Diffusion | CO2 [extracellular] ⇌ CO2 [cytoplasm] | several | - | - | -
COBALTt5: cobalt transport in/out via permease (no H+) | Co2+ [cytoplasm] ⇌ Co2+ [extracellular] | several | - | LVISKB_RS01510 or LVISKB_RS12265 | -
CRNabc: L-carnitine transport via ABC system | ATP [cytoplasm] + L-Carnitine [extracellular] + H2O [cytoplasm] → ADP [cytoplasm] + L-Carnitine [cytoplasm] + H+ [cytoplasm] + phosphate [cytoplasm] | several | - | LVISKB_RS01415 and LVISKB_RS01410 and LVISKB_RS01425 and LVISKB_RS01420 | -